Selenocysteinyl-tRNA(Sec) biosynthesis in Jeotgalibacillus alimentarius

Class: Aminoacyl-tRNA biosynthesis. Proteins placed by automatic annotation (unreviewed entries).

Sub-pathway: L-seryl-tRNA(Sec) from L-serine and tRNA(Sec)
Step 1 of 1: serine--tRNA ligase (EC 6.1.1.11). Genes: serS (KP77_00060, A0A0C2RU26)
  tRNA(Sec) + L-serine + ATP = L-seryl-tRNA(Sec) + AMP + diphosphate + H(+) [RHEA:42580]
  tRNA(Ser) + L-serine + ATP = L-seryl-tRNA(Ser) + AMP + diphosphate + H(+) [RHEA:12292]
